A KEGG organism pathway
Organism: Lysinibacter sp. HNR (Prokaryotes > Bacteria > Actinomycetota > Lysinibacter)
The steps and any description are KEGG's general ones. This genome's genes are matched to them by orthology.
Only part of this genome's gene assignments is listed here.

Reactions
  UDP-N-acetyl-alpha-D-glucosamine => UDP-N-acetyl-3-(1-carboxyvinyl)-D-glucosamine. Phosphoenolpyruvate + UDP-N-acetyl-alpha-D-glucosamine <=> UDP-N-acetyl-3-(1-carboxyvinyl)-D-glucosamine + Orthophosphate (R00660, EC 2.5.1.7). Catalysed by UDP-N-acetylglucosamine 1-carboxyvinyltransferase: FrondiHNR_01340, murA (FrondiHNR_05625).
  UDP-N-acetyl-3-(1-carboxyvinyl)-D-glucosamine => UDP-N-acetylmuramate. UDP-N-acetylmuramate + NAD+ <=> UDP-N-acetyl-3-(1-carboxyvinyl)-D-glucosamine + NADH + H+ (R03191, EC 1.3.1.98). Catalysed by UDP-N-acetylmuramate dehydrogenase: FrondiHNR_11950.
  UDP-N-acetylmuramate => UDP-N-acetylmuramoyl-L-alanine. ATP + UDP-N-acetylmuramate + L-Alanine <=> ADP + Orthophosphate + UDP-N-acetylmuramoyl-L-alanine (R03193, EC 6.3.2.8). Catalysed by UDP-N-acetylmuramate--alanine ligase: murC (FrondiHNR_08250).
  UDP-N-acetylmuramoyl-L-alanine => UDP-N-acetylmuramoyl-L-alanyl-D-glutamate. ATP + UDP-N-acetylmuramoyl-L-alanine + D-Glutamate <=> ADP + Orthophosphate + UDP-N-acetylmuramoyl-L-alanyl-D-glutamate (R02783, EC 6.3.2.9). Catalysed by UDP-N-acetylmuramoylalanine--D-glutamate ligase: murD (FrondiHNR_08265).
  UDP-N-acetylmuramoyl-L-alanyl-gamma-D-glutamyl-L-lysine + D-Alanyl-D-alanine => UDPMurNAc(oyl-L-Ala-D-gamma-Glu-L-Lys-D-Ala-D-Ala). ATP + UDP-N-acetylmuramoyl-L-alanyl-gamma-D-glutamyl-L-lysine + D-Alanyl-D-alanine <=> ADP + Orthophosphate + UDPMurNAc(oyl-L-Ala-D-gamma-Glu-L-Lys-D-Ala-D-Ala) (R04573, EC 6.3.2.10). Catalysed by UDP-N-acetylmuramoyl-tripeptide--D-alanyl-D-alanine ligase: murF (FrondiHNR_08275).
  UDPMurNAc(oyl-L-Ala-D-gamma-Glu-L-Lys-D-Ala-D-Ala) + di-trans,poly-cis-Undecaprenyl phosphate => MurAc(oyl-L-Ala-D-gamma-Glu-L-Lys-D-Ala-D-Ala)-diphospho-undecaprenol. UDPMurNAc(oyl-L-Ala-D-gamma-Glu-L-Lys-D-Ala-D-Ala) + di-trans,poly-cis-Undecaprenyl phosphate <=> UMP + MurAc(oyl-L-Ala-D-gamma-Glu-L-Lys-D-Ala-D-Ala)-diphospho-undecaprenol (R05629, EC 2.7.8.13). Catalysed by phospho-N-acetylmuramoyl-pentapeptide-transferase: mraY (FrondiHNR_08270).
  MurAc(oyl-L-Ala-D-gamma-Glu-L-Lys-D-Ala-D-Ala)-diphospho-undecaprenol => Undecaprenyl-diphospho-N-acetylmuramoyl-(N-acetylglucosamine)-L-alanyl-gamma-D-glutamyl-L-lysyl-D-alanyl-D-alanine. MurAc(oyl-L-Ala-D-gamma-Glu-L-Lys-D-Ala-D-Ala)-diphospho-undecaprenol + UDP-N-acetyl-alpha-D-glucosamine <=> Undecaprenyl-diphospho-N-acetylmuramoyl-(N-acetylglucosamine)-L-alanyl-gamma-D-glutamyl-L-lysyl-D-alanyl-D-alanine + UDP (R05662, EC 2.4.1.227). Catalysed by UDP-N-acetylglucosamine--N-acetylmuramyl-(pentapeptide) pyrophosphoryl-undecaprenol N-acetylglucosamine transferase: FrondiHNR_01855, FrondiHNR_08255.
  Undecaprenyl-diphospho-N-acetylmuramoyl-(N-acetylglucosamine)-L-alanyl-gamma-D-glutamyl-L-lysyl-D-alanyl-D-alanine => Undecaprenyl-diphospho-N-acetylmuramoyl-(N-acetylglucosamine)-L-alanyl-D-isoglutaminyl-L-lysyl-D-alanyl-D-alanine. ATP + Undecaprenyl-diphospho-N-acetylmuramoyl-(N-acetylglucosamine)-L-alanyl-gamma-D-glutamyl-L-lysyl-D-alanyl-D-alanine + Ammonia <=> ADP + Orthophosphate + Undecaprenyl-diphospho-N-acetylmuramoyl-(N-acetylglucosamine)-L-alanyl-D-isoglutaminyl-L-lysyl-D-alanyl-D-alanine (R05030, EC 6.3.5.13). Catalysed by lipid II isoglutaminyl synthase (glutamine-hydrolysing): FrondiHNR_06355; lipid II isoglutaminyl synthase (glutamine-hydrolysing): FrondiHNR_06350.
  UDP-N-acetylmuramoyl-L-alanyl-D-glutamate => UDP-N-acetylmuramoyl-L-alanyl-gamma-D-glutamyl-meso-2,6-diaminopimelate. ATP + UDP-N-acetylmuramoyl-L-alanyl-D-glutamate + meso-2,6-Diaminoheptanedioate <=> ADP + Orthophosphate + UDP-N-acetylmuramoyl-L-alanyl-gamma-D-glutamyl-meso-2,6-diaminopimelate (R02788, EC 6.3.2.13). Catalysed by UDP-N-acetylmuramoyl-L-alanyl-D-glutamate--2,6-diaminopimelate ligase: FrondiHNR_07870.
  UDP-N-acetylmuramoyl-L-alanyl-gamma-D-glutamyl-meso-2,6-diaminopimelate + D-Alanyl-D-alanine => UDP-N-acetylmuramoyl-L-alanyl-D-glutamyl-6-carboxy-L-lysyl-D-alanyl-D-alanine. ATP + UDP-N-acetylmuramoyl-L-alanyl-gamma-D-glutamyl-meso-2,6-diaminopimelate + D-Alanyl-D-alanine <=> ADP + Orthophosphate + UDP-N-acetylmuramoyl-L-alanyl-D-glutamyl-6-carboxy-L-lysyl-D-alanyl-D-alanine (R04617, EC 6.3.2.10). Catalysed by UDP-N-acetylmuramoyl-tripeptide--D-alanyl-D-alanine ligase: murF.
  UDP-N-acetylmuramoyl-L-alanyl-D-glutamyl-6-carboxy-L-lysyl-D-alanyl-D-alanine + di-trans,poly-cis-Undecaprenyl phosphate => Undecaprenyl-diphospho-N-acetylmuramoyl-L-alanyl-D-glutamyl-meso-2,6-diaminopimeloyl-D-alanyl-D-alanine. UDP-N-acetylmuramoyl-L-alanyl-D-glutamyl-6-carboxy-L-lysyl-D-alanyl-D-alanine + di-trans,poly-cis-Undecaprenyl phosphate <=> UMP + Undecaprenyl-diphospho-N-acetylmuramoyl-L-alanyl-D-glutamyl-meso-2,6-diaminopimeloyl-D-alanyl-D-alanine (R05630, EC 2.7.8.13). Catalysed by phospho-N-acetylmuramoyl-pentapeptide-transferase: mraY.
  Undecaprenyl-diphospho-N-acetylmuramoyl-L-alanyl-D-glutamyl-meso-2,6-diaminopimeloyl-D-alanyl-D-alanine => Undecaprenyl-diphospho-N-acetylmuramoyl-(N-acetylglucosamine)-L-alanyl-D-glutamyl-meso-2,6-diaminopimeloyl-D-alanyl-D-alanine. Undecaprenyl-diphospho-N-acetylmuramoyl-L-alanyl-D-glutamyl-meso-2,6-diaminopimeloyl-D-alanyl-D-alanine + UDP-N-acetyl-alpha-D-glucosamine <=> Undecaprenyl-diphospho-N-acetylmuramoyl-(N-acetylglucosamine)-L-alanyl-D-glutamyl-meso-2,6-diaminopimeloyl-D-alanyl-D-alanine + UDP (R05032, EC 2.4.1.227). Catalysed by UDP-N-acetylglucosamine--N-acetylmuramyl-(pentapeptide) pyrophosphoryl-undecaprenol N-acetylglucosamine transferase: FrondiHNR_01855, FrondiHNR_08255.
  UDP-N-acetyl-3-(1-carboxyvinyl)-D-glucosamine => UDP-N-acetylmuramate. UDP-N-acetylmuramate + NADP+ <=> UDP-N-acetyl-3-(1-carboxyvinyl)-D-glucosamine + NADPH + H+ (R03192, EC 1.3.1.98). Catalysed by UDP-N-acetylmuramate dehydrogenase: FrondiHNR_11950.
  D-Alanine <=> D-Alanyl-D-alanine. ATP + 2 D-Alanine <=> ADP + Orthophosphate + D-Alanyl-D-alanine (R01150, EC 6.3.2.4). Catalysed by D-alanine-D-alanine ligase: FrondiHNR_05640.
  trans,trans-Farnesyl diphosphate => di-trans,poly-cis-Undecaprenyl diphosphate. trans,trans-Farnesyl diphosphate + 8 Isopentenyl diphosphate <=> di-trans,poly-cis-Undecaprenyl diphosphate + 8 Diphosphate (R06447, EC 2.5.1.31). Catalysed by undecaprenyl diphosphate synthase: FrondiHNR_08780.
  di-trans,poly-cis-Undecaprenyl diphosphate => di-trans,poly-cis-Undecaprenyl phosphate. di-trans,poly-cis-Undecaprenyl diphosphate + H2O <=> di-trans,poly-cis-Undecaprenyl phosphate + Orthophosphate (R05627, EC 3.6.1.27). Catalysed by undecaprenyl-diphosphatase: FrondiHNR_06885.

Other genes on the map
  FrondiHNR_08280: penicillin-binding protein 2 [K03587; EC 3.4.16.4]
  ftsW (FrondiHNR_08260): putative lipid II flippase FtsW [K03588; EC 2.4.99.28]
  FrondiHNR_00105: penicillin-binding transpeptidase domain-containing protein [K05364]
  FrondiHNR_06865: hypothetical protein [K07258; EC 3.4.16.4]
  FrondiHNR_12120: M15 family metallopeptidase [K07260; EC 3.4.17.14]

This pathway is Peptidoglycan biosynthesis - Lysinibacter sp. HNR.
KEGG pathway lyh00550
Class: Metabolism > Glycan biosynthesis and metabolism

Peptidoglycan is a macromolecule made of long aminosugar strands cross-linked by short peptides. It forms the cell wall in bacteria surrounding the cytoplasmic membrane. The glycan strands are typically comprised of repeating N-acetylglucosamine (GlcNAc) and N-acetylmuramic acid (MurNAc) disaccharides. Each MurNAc is linked to a peptide of three to five amino acid residues. Disaccharide subunits are first assembled on the cytoplasmic side of the bacterial membrane on a polyisoprenoid anchor (lipid I and II). Polymerization of disaccharide subunits by transglycosylases and cross-linking of glycan strands by transpeptidases occur on the other side of the membrane. Bacterial cell wall biosynthesis inhibitors form a major class of antibiotics.
